EMBL GEMs Streptococcus orisratti DSM 15617: Glycine and Serine Metabolism
Organism: Streptococcus orisratti DSM 15617
9 reactions and 10 genes.
The model file names no subsystems; reactions are grouped by the subsystem or pathway that their identifiers have in BiGG, VMH, KEGG or MetaCyc, so a group may be only a fragment of its pathway.

reaction | equation | compartment | EC | gene rule | PMID
D-serine dehydrogenase | NADP+ + D-Serine ⇌ 2-Aminomalonate semialdehyde + H+ + NADPH | cytosol | - | A3I7_RS0104460 | -
L-serine dehydrogenase | NADP+ + L-Serine ⇌ 2-Aminomalonate semialdehyde + H+ + NADPH | cytosol | 1.1.1.276 | A3I7_RS0102525 or A3I7_RS0104460 | -
Glycerate kinase | ATP + (R)-Glycerate → D-Glycerate 2-phosphate + ADP + H+ | cytosol | 2.7.1.31 | A3I7_RS0106075 | -
Phosphoglycerate dehydrogenase | 3-Phospho-D-glycerate + NAD+ → 3-Phosphohydroxypyruvate + H+ + NADH | cytosol | 1.1.1.95 | A3I7_RS0103040 | -
Phosphoserine transaminase | 3-Phosphohydroxypyruvate + L-Glutamate → 2-Oxoglutarate + O-Phospho-L-serine | cytosol | 2.6.1.52 | serC | -
Phosphoserine phosphatase (L-serine) | H2O + O-Phospho-L-serine → Phosphate + L-Serine | cytosol | 3.1.3.3 | A3I7_RS0104215 or serB | -
Glycine hydroxymethyltransferase, reversible | L-Serine + 5,6,7,8-Tetrahydrofolate ⇌ Glycine + H2O + 5,10-Methylenetetrahydrofolate | cytosol | 2.1.2.1 | glyA | -
Glycine C-acetyltransferase | Acetyl-CoA + Glycine ⇌ L-2-Amino-3-oxobutanoate + CoA | cytosol | 2.3.1.37 | - | -
L-serine deaminase | L-Serine → Ammonium + Pyruvate | cytosol | 4.3.1.19 | sdaAB and sdaAA | -

Genes: A3I7_RS0104460, glyA, A3I7_RS0106075, A3I7_RS0102525, A3I7_RS0103040, serC, A3I7_RS0104215, serB, sdaAB, sdaAA